# Protein biosynthesis > translation elongation

Organism: Solanum tuberosum
Source: MapMan bin assignment (PLAZA 5.0)

Protein biosynthesis > translation elongation > eEF1 aminoacyl-tRNA binding factor activity (12):
- LOC102577446 (elongation factor 1-alpha-like protein)
- LOC102578147 (elongation factor 1-gamma 2)
- LOC102580230 (elongation factor 1-gamma 2-like)
- LOC102593072 (elongation factor 1-beta 2-like)
- LOC102593337 (elongation factor 1-delta 1-like)
- LOC102598326 (elongation factor 1-alpha-like)
- LOC102604729 (elongation factor 1-delta 1)
- PGSC0003DMG400020772
- PGSC0003DMG400020775
- PGSC0003DMG400023270
- PGSC0003DMG400023272
- PGSC0003DMG400028007

Protein biosynthesis > translation elongation > eEF2 mRNA-translocation factor activity (9):
- LOC102581184 (diphthamide biosynthesis protein 1)
- LOC102584229 (diphthine--ammonia ligase-like)
- LOC102593085 (probable diphthine methyl ester synthase)
- LOC102595478 (diphthamide biosynthesis protein 2)
- LOC102603682 (DPH4 homolog)
- PGSC0003DMG400006221
- PGSC0003DMG400019115
- PGSC0003DMG400028142
- PGSC0003DMG400028373

Protein biosynthesis > translation elongation > eEF5 poly-P/G elongation factor activity (6):
LOC102605379, LOC102586869, LOC102590353, EIF5A3, LOC102587998, LOC102594671

Identifier: 17.5
Parent bin: Protein biosynthesis
Child terms with annotated genes: Protein biosynthesis > translation elongation > eEF1 aminoacyl-tRNA binding factor activity (12); Protein biosynthesis > translation elongation > eEF2 mRNA-translocation factor activity (9); Protein biosynthesis > translation elongation > eEF5 poly-P/G elongation factor activity (6)
